Pathway: Citrate cycle (TCA cycle) - Pseudomonas versuta
KEGG pathway ppsy00020
Organism: Pseudomonas versuta (Prokaryotes > Bacteria > other Gammaproteobacteria > Pseudomonas)
Derived from the reference map by orthology, which does not show that the pathway is active here.
Class: Metabolism > Carbohydrate metabolism

[Citrate cycle (TCA cycle, Krebs cycle) (module M00009, complete in this genome)]
1. Acetyl-CoA + Oxaloacetate <=> Citrate. Citrate + CoA <=> Acetyl-CoA + H2O + Oxaloacetate (R00351, EC 2.3.3.1, 2.3.3.5). Catalysed by citrate synthase: gltA (AOC04_04435); 2-methylcitrate synthase: AOC04_02845.
2. Citrate <=> Isocitrate. Citrate <=> cis-Aconitate + H2O (R01325, EC 4.2.1.3). Catalysed by aconitate hydratase 2 / 2-methylisocitrate dehydratase: AOC04_13810; aconitate hydratase A / 2-methylisocitrate dehydratase: AOC04_05120. Then: Isocitrate <=> cis-Aconitate + H2O (R01900, EC 4.2.1.3). Catalysed by aconitate hydratase 2 / 2-methylisocitrate dehydratase: AOC04_13810; aconitate hydratase A / 2-methylisocitrate dehydratase: AOC04_05120. Alternatively: Citrate <=> Isocitrate (R01324, EC 4.2.1.3). Catalysed by aconitate hydratase 2 / 2-methylisocitrate dehydratase: AOC04_13810; aconitate hydratase A / 2-methylisocitrate dehydratase: AOC04_05120.
3. Isocitrate => 2-Oxoglutarate. Isocitrate + NADP+ <=> Oxalosuccinate + NADPH + H+ (R01899, EC 1.1.1.42). Catalysed by isocitrate dehydrogenase: AOC04_04665. Then: Oxalosuccinate <=> 2-Oxoglutarate + CO2 (R00268, EC 1.1.1.42). Catalysed by isocitrate dehydrogenase: AOC04_04665. Alternatively: Isocitrate + NADP+ <=> 2-Oxoglutarate + CO2 + NADPH + H+ (R00267, EC 1.1.1.42). Catalysed by isocitrate dehydrogenase: AOC04_04665.
4. 2-Oxoglutarate + Enzyme N6-(lipoyl)lysine => [Dihydrolipoyllysine-residue succinyltransferase] S-succinyldihydrolipoyllysine. 2-Oxoglutarate + Thiamin diphosphate <=> 3-Carboxy-1-hydroxypropyl-ThPP + CO2 (R00621, EC 1.2.4.2). Catalysed by 2-oxoglutarate dehydrogenase E1 component: AOC04_04460. Then: 3-Carboxy-1-hydroxypropyl-ThPP + Enzyme N6-(lipoyl)lysine <=> [Dihydrolipoyllysine-residue succinyltransferase] S-succinyldihydrolipoyllysine + Thiamin diphosphate (R03316, EC 1.2.4.2). Catalysed by 2-oxoglutarate dehydrogenase E1 component: AOC04_04460. Alternatively: 2-Oxoglutarate + Enzyme N6-(lipoyl)lysine <=> [Dihydrolipoyllysine-residue succinyltransferase] S-succinyldihydrolipoyllysine + CO2 (R01700, EC 1.2.4.2). Catalysed by 2-oxoglutarate dehydrogenase E1 component: AOC04_04460.
5. [Dihydrolipoyllysine-residue succinyltransferase] S-succinyldihydrolipoyllysine <=> Succinyl-CoA + Enzyme N6-(dihydrolipoyl)lysine. Succinyl-CoA + Enzyme N6-(dihydrolipoyl)lysine <=> CoA + [Dihydrolipoyllysine-residue succinyltransferase] S-succinyldihydrolipoyllysine (R02570, EC 2.3.1.61). Catalysed by 2-oxoglutarate dehydrogenase E2 component (dihydrolipoamide succinyltransferase): AOC04_04465.
6. Enzyme N6-(dihydrolipoyl)lysine <=> Enzyme N6-(lipoyl)lysine. Enzyme N6-(dihydrolipoyl)lysine + NAD+ <=> Enzyme N6-(lipoyl)lysine + NADH + H+ (R07618, EC 1.8.1.4). Catalysed by dihydrolipoyl dehydrogenase: AOC04_04470, AOC04_11820, AOC04_22970.
7. Succinyl-CoA <=> Succinate. ATP + Succinate + CoA <=> ADP + Orthophosphate + Succinyl-CoA (R00405, EC 6.2.1.5). Catalysed by succinyl-CoA synthetase alpha subunit: AOC04_04480; succinyl-CoA synthetase beta subunit: sucC (AOC04_04475). Alternatively: Succinyl-CoA + Acetate <=> Acetyl-CoA + Succinate (R10343, EC 2.8.3.18). Catalysed by succinyl-CoA:acetate CoA-transferase: AOC04_19805.
8. Succinate <=> Fumarate. Quinone + Succinate <=> Hydroquinone + Fumarate (R02164, EC 1.3.5.1). Catalysed by succinate dehydrogenase flavoprotein subunit: sdhA (AOC04_04450); succinate dehydrogenase iron-sulfur subunit: sdhB (AOC04_04455); succinate dehydrogenase cytochrome b subunit: AOC04_04440; succinate dehydrogenase membrane anchor subunit: AOC04_04445.
9. Fumarate <=> (S)-Malate. (S)-Malate <=> Fumarate + H2O (R01082, EC 4.2.1.2). Catalysed by fumarate hydratase, class I: AOC04_14065; fumarate hydratase, class II: AOC04_04760, aspA (AOC04_16155).
10. (S)-Malate => Oxaloacetate. (S)-Malate + Quinone <=> Oxaloacetate + Hydroquinone (R00361, EC 1.1.5.4). Catalysed by malate dehydrogenase (quinone): AOC04_00770, AOC04_10350.

[Pyruvate oxidation, pyruvate => acetyl-CoA (module M00307, complete in this genome)]
1. Pyruvate + Thiamin diphosphate => 2-(alpha-Hydroxyethyl)thiamine diphosphate. Pyruvate + Thiamin diphosphate <=> 2-(alpha-Hydroxyethyl)thiamine diphosphate + CO2 (R00014, EC 1.2.4.1). Catalysed by pyruvate dehydrogenase E1 component: aceE (AOC04_18375).
2. 2-(alpha-Hydroxyethyl)thiamine diphosphate + Enzyme N6-(lipoyl)lysine <=> [Dihydrolipoyllysine-residue acetyltransferase] S-acetyldihydrolipoyllysine + Thiamin diphosphate (R03270, EC 1.2.4.1). Catalysed by pyruvate dehydrogenase E1 component: aceE.
3. [Dihydrolipoyllysine-residue acetyltransferase] S-acetyldihydrolipoyllysine <=> Acetyl-CoA + Enzyme N6-(dihydrolipoyl)lysine. Acetyl-CoA + Enzyme N6-(dihydrolipoyl)lysine <=> CoA + [Dihydrolipoyllysine-residue acetyltransferase] S-acetyldihydrolipoyllysine (R02569, EC 2.3.1.12). Catalysed by pyruvate dehydrogenase E2 component (dihydrolipoyllysine-residue acetyltransferase): AOC04_18380, AOC04_22965.
  Alternative to steps 1-3: Pyruvate => Acetyl-CoA. Pyruvate + CoA + NAD+ <=> Acetyl-CoA + CO2 + NADH + H+ (R00209, EC 1.2.1.104). Catalysed by pyruvate dehydrogenase E1 component: aceE; dihydrolipoyl dehydrogenase: AOC04_04470, AOC04_11820, AOC04_22970; pyruvate dehydrogenase E2 component (dihydrolipoyllysine-residue acetyltransferase): AOC04_18380, AOC04_22965.
4. Enzyme N6-(dihydrolipoyl)lysine <=> Enzyme N6-(lipoyl)lysine. Reaction R07618 (AOC04_04470, AOC04_11820, AOC04_22970), as in step 6 of module M00009.

[Further reactions]
  Oxaloacetate => Phosphoenolpyruvate. ATP + Oxaloacetate <=> ADP + Phosphoenolpyruvate + CO2 (R00341, EC 4.1.1.49). Catalysed by phosphoenolpyruvate carboxykinase (ATP): AOC04_18885.
  Pyruvate => Oxaloacetate. ATP + Pyruvate + HCO3- <=> ADP + Orthophosphate + Oxaloacetate (R00344, EC 6.4.1.1). Catalysed by pyruvate carboxylase subunit A: AOC04_19995; pyruvate carboxylase subunit B: AOC04_19990.

[Modules complete in this genome]
  Citrate cycle, first carbon oxidation, oxaloacetate => 2-oxoglutarate (M00010)
  Citrate cycle, second carbon oxidation, 2-oxoglutarate => oxaloacetate (M00011)
  Gluconeogenesis, oxaloacetate => fructose-6P (M00003)
  Citrate cycle (TCA cycle, Krebs cycle) (M00009)
  Pyruvate oxidation, pyruvate => acetyl-CoA (M00307)
  Methylcitrate cycle (M00982)
